Organism: Mus musculus (translated from human by orthology)
Evidence: text mining, prediction, high-throughput screens or automatic expansion of pathway diagrams; not curated as such by hand

Text-mined or predicted regulation:
Transcription factors without a cited paper, each regulates transcription of [this gene product]: Cebpa, Ets1, Gata2, Stat1, Tal1, Tfap2c [PAZAR, DoRothEA confidence D]; Ctcf [HOCOMOCO, PAZAR, DoRothEA confidence C]

Target: Magix
Identifier: Q4KL35
Protein name: PDZ domain-containing protein MAGIX